Chorismate biosynthesis in Dunaliella salina

Class: Metabolic intermediate biosynthesis. Proteins placed by automatic annotation (unreviewed entries).

Sub-pathway: chorismate from D-erythrose 4-phosphate and phosphoenolpyruvate
Step 6 of 7: 3-phosphoshikimate 1-carboxyvinyltransferase (EC 2.5.1.19). Genes: A2T9R8
  3-phosphoshikimate + phosphoenolpyruvate = 5-O-(1-carboxyvinyl)-3-phosphoshikimate + phosphate [RHEA:21256]
